A KEGG organism pathway
Organism: Corynebacterium sphenisci (Prokaryotes > Bacteria > Actinomycetota > Corynebacterium)
Projected from a reference pathway through KEGG orthologs, so not all of it need apply to this organism.

## Genes
  CSPHI_01325: tRNA-Met [K14230]
  CSPHI_08395: tRNA-Met [K14230]
  CSPHI_09260: tRNA-Met [K14230]
  CSPHI_10585: heat shock protein HSP70 [K04043]
  dnaK (CSPHI_11355): molecular chaperone DnaK [K04043]
  groEL (CSPHI_02170): molecular chaperone GroEL [K04077; EC 5.6.1.7]
  groEL (CSPHI_10855): molecular chaperone GroEL [K04077; EC 5.6.1.7]

Name of this pathway: Integrated stress response (ISR) signaling pathway - Corynebacterium sphenisci
KEGG pathway csph04156
Class: Cellular Processes > Cell growth and death
